One subsystem of EMBL GEMs Bartonella koehlerae C 29, a genome-scale metabolic model of Bartonella koehlerae C 29: 24 reactions and 14 genes.
The model file names no subsystems; reactions are grouped by the subsystem or pathway that their identifiers have in BiGG, VMH, KEGG or MetaCyc, so a group may be only a fragment of its pathway.

1. Arabinose-5-phosphate isomerase, EC 5.3.1.13
   D-Ribulose 5-phosphate <-> D-Arabinose 5-phosphate  (cytosol)
   Genes: WP_034458388.1

2. Acetate-CoA ligase (ADP-forming), EC 6.2.1.13
   ATP + CoA + Propionate (n-C3:0) -> ADP + Phosphate + Propanoyl-CoA  (cytosol)
   Genes: WP_034457828.1

3. 2-methylcitrate synthase, EC 2.3.3.5
   H2O + Oxaloacetate + Propanoyl-CoA -> 2-Methylcitrate + CoA + H+  (cytosol)

4. 2-methylcitrate dehydratase, EC 4.2.1.79
   2-Methylcitrate -> Cis-2-Methylaconitate + H2O  (cytosol)

5. 2-methylisocitrate dehydratase, EC 4.2.1.99
   Cis-2-Methylaconitate + H2O <-> Methylisocitrate  (cytosol)
   Genes: WP_034458275.1

6. Methylisocitrate lyase, EC 4.1.3.30
   Methylisocitrate <-> Pyruvate + Succinate  (cytosol)

7. Alcohol dehydrogenase (methanol), EC 1.1.1.244
   Methanol + NAD+ <-> Formaldehyde + H+ + NADH  (cytosol)

8. L-fucose isomerase, EC 5.3.1.3
   D Arabinose <-> D-Ribulose  (cytosol)
   Genes: WP_034458248.1

9. 3,5-cyclic-nucleotide phosphodiesterase
   H2O + Cyclic diguanosine monophosphate -> H+ + 5-Phosphoguanylyl(3->5)guanosine  (cytosol)
   Genes: WP_034458730.1 or WP_034458796.1 or WP_034458996.1 or WP_034459826.1

10. Fructose-1-phosphate kinase, EC 2.7.1.56
   ATP + D-Fructose 1-phosphate -> ADP + D-Fructose 1,6-bisphosphate + H+  (cytosol)

11. Glycerol-2-phosphate phosphatase, EC 3.1.3.19
   Glycerol 2-phosphate + H2O -> Glycerol + Phosphate  (cytosol)
   Genes: WP_034457755.1

12. Glycerol-3-phosphate dehydrogenase (NADP), EC 1.1.1.94
   Glycerol 3-phosphate + NADP+ <-> Dihydroxyacetone phosphate + H+ + NADPH  (cytosol)
   Genes: WP_034458297.1

13. Ketoinositol reductase
   Myo-Inositol + NADP+ <-> H+ + NADPH + 2-Inosose  (cytosol)

14. Phosphopentomutase, EC 5.4.2, 5.4.2.2, 5.4.2.7
   Alpha-D-Ribose 1-phosphate <-> Alpha-D-Ribose 5-phosphate  (cytosol)
   Genes: WP_034460099.1

15. Phosphopentomutase 2 (deoxyribose), EC 5.4.2.7
   2-Deoxy-D-ribose 1-phosphate <-> 2-Deoxy-D-ribose 5-phosphate  (cytosol)

16. Deoxyribose-phosphate aldolase, EC 4.1.2.4
   2-Deoxy-D-ribose 5-phosphate -> Acetaldehyde + Glyceraldehyde 3-phosphate  (cytosol)

17. UDPglucose--hexose-1-phosphate uridylyltransferase, EC 2.7.7.12
   Alpha-D-Galactose 1-phosphate + UDPglucose <-> D-Glucose 1-phosphate + UDPgalactose  (cytosol)

18. Phosphoglucomutase, EC 5.4.2.5
   D-Glucose 1-phosphate <-> D-Glucose 6-phosphate  (cytosol)
   Genes: WP_034458743.1

19. Xylose isomerase, EC 5.3.1.5
   D-Glucose <-> D-Fructose  (cytosol)

20. Hexokinase (D-fructose:ATP), EC 2.7.1.4
   ATP + D-Fructose -> ADP + D-Fructose 6-phosphate + H+  (cytosol)

21. Gamma-glutamyl-gamma aminobutyric acid dehydrogenase, EC 1.2.1.-
   Gamma-glutamyl-gamma-butyraldehyde + H2O + NADP+ <-> Gamma-glutamyl-gamma aminobutyric acid + 2 H+ + NADPH  (cytosol)

22. Gamma-glutamyl-gamma-aminobutyric acid hydrolase, EC 3.5.1.94
   Gamma-glutamyl-gamma aminobutyric acid + H2O -> 4-Aminobutanoate + L-Glutamate  (cytosol)

23. Gamma glutamyl putrescine synthase, EC 6.3.1.11
   ATP + L-Glutamate + Putrescine -> ADP + Gamma-glutamyl-putrescine + H+ + Phosphate  (cytosol)
   Genes: WP_034460173.1

24. Gamma glutamyl putrescine oxidase
   Gamma-glutamyl-putrescine + H2O + O2 -> Gamma-glutamyl-gamma-butyraldehyde + Hydrogen peroxide + Ammonium  (cytosol)
   Genes: WP_034458622.1

Subsystem: Alternate Carbon Metabolism